Pathway: Phenylalanine, tyrosine and tryptophan biosynthesis - Nicoliella spurrieriana
KEGG pathway lbe00400
Organism: Nicoliella spurrieriana (Prokaryotes > Bacteria > Bacilli > Nicoliella)
The steps and any description are KEGG's general ones. This genome's genes are matched to them by orthology.
Class: Metabolism > Amino acid metabolism

## Tryptophan biosynthesis, chorismate => tryptophan (module M00023, partly present)
1. Chorismate => Anthranilate. Chorismate + Ammonia <=> Anthranilate + Pyruvate + H2O (R00985, EC 4.1.3.27). Catalysed by anthranilate synthase component II: MOO44_01435. Alternatively: Chorismate + L-Glutamine <=> Anthranilate + Pyruvate + L-Glutamate (R00986, EC 4.1.3.27). Catalysed by anthranilate synthase component II: MOO44_01435.
2. Anthranilate <=> N-(5-Phospho-D-ribosyl)anthranilate. N-(5-Phospho-D-ribosyl)anthranilate + Diphosphate <=> Anthranilate + 5-Phospho-alpha-D-ribose 1-diphosphate (R01073, EC 2.4.2.18). Catalysed by anthranilate phosphoribosyltransferase: trpD (MOO44_01430).
3. N-(5-Phospho-D-ribosyl)anthranilate <=> 1-(2-Carboxyphenylamino)-1-deoxy-D-ribulose 5-phosphate (R03509, EC 5.3.1.24). Catalysed by phosphoribosylanthranilate isomerase: MOO44_01420.
4. 1-(2-Carboxyphenylamino)-1-deoxy-D-ribulose 5-phosphate <=> Indoleglycerol phosphate. 1-(2-Carboxyphenylamino)-1-deoxy-D-ribulose 5-phosphate <=> Indoleglycerol phosphate + CO2 + H2O (R03508, EC 4.1.1.48). Catalysed by indole-3-glycerol phosphate synthase: trpC (MOO44_01425).
5. Indoleglycerol phosphate <=> L-Tryptophan. L-Serine + Indoleglycerol phosphate <=> L-Tryptophan + D-Glyceraldehyde 3-phosphate + H2O (R02722, EC 4.2.1.20). Catalysed by tryptophan synthase alpha chain: trpA (MOO44_01410); tryptophan synthase beta chain: trpB (MOO44_01415).

## Shikimate pathway, phosphoenolpyruvate + erythrose-4P => chorismate (module M00022, partly present)
1. Phosphoenolpyruvate + D-Erythrose 4-phosphate => 2-Dehydro-3-deoxy-D-arabino-heptonate 7-phosphate. Phosphoenolpyruvate + D-Erythrose 4-phosphate + H2O <=> 2-Dehydro-3-deoxy-D-arabino-heptonate 7-phosphate + Orthophosphate (R01826, EC 2.5.1.54). Catalysed by 3-deoxy-7-phosphoheptulonate synthase: aroF (MOO44_01310).
2. 2-Dehydro-3-deoxy-D-arabino-heptonate 7-phosphate => 3-Dehydroquinate. 2-Dehydro-3-deoxy-D-arabino-heptonate 7-phosphate <=> 3-Dehydroquinate + Orthophosphate (R03083, EC 4.2.3.4). Catalysed by 3-dehydroquinate synthase: aroB (MOO44_01315).
3. 3-Dehydroquinate <=> 3-Dehydroshikimate. Reaction R03084. No gene is listed for this step.
4. 3-Dehydroshikimate <=> Shikimate. Reaction R02413. No gene is listed for this step.
5. Shikimate => Shikimate 3-phosphate. ATP + Shikimate <=> ADP + Shikimate 3-phosphate (R02412, EC 2.7.1.71). Catalysed by shikimate kinase: MOO44_01485.
6. Shikimate 3-phosphate <=> 5-O-(1-Carboxyvinyl)-3-phosphoshikimate. Phosphoenolpyruvate + Shikimate 3-phosphate <=> Orthophosphate + 5-O-(1-Carboxyvinyl)-3-phosphoshikimate (R03460, EC 2.5.1.19). Catalysed by 3-phosphoshikimate 1-carboxyvinyltransferase: aroA (MOO44_01475).
7. 5-O-(1-Carboxyvinyl)-3-phosphoshikimate => Chorismate. 5-O-(1-Carboxyvinyl)-3-phosphoshikimate <=> Chorismate + Orthophosphate (R01714, EC 4.2.3.5). Catalysed by chorismate synthase: aroC (MOO44_01470).

## Further reactions
Chorismate <=> Prephenate (R01715, EC 5.4.99.5). Catalysed by chorismate mutase: MOO44_00760.
Phenylpyruvate <=> L-Phenylalanine. L-Phenylalanine + 2-Oxoglutarate <=> Phenylpyruvate + L-Glutamate (R00694, EC 2.6.1.9). Catalysed by histidinol-phosphate aminotransferase: hisC (MOO44_01025).
3-(4-Hydroxyphenyl)pyruvate <=> L-Tyrosine. L-Tyrosine + 2-Oxoglutarate <=> 3-(4-Hydroxyphenyl)pyruvate + L-Glutamate (R00734, EC 2.6.1.9). Catalysed by histidinol-phosphate aminotransferase: hisC.
Indoleglycerol phosphate <=> Indole. Indoleglycerol phosphate <=> Indole + D-Glyceraldehyde 3-phosphate (R02340, EC 4.2.1.20). Catalysed by tryptophan synthase alpha chain: trpA; tryptophan synthase beta chain: trpB.
Indole => L-Tryptophan. L-Serine + Indole <=> L-Tryptophan + H2O (R00674, EC 4.2.1.20). Catalysed by tryptophan synthase alpha chain: trpA; tryptophan synthase beta chain: trpB.

## Compounds on the reference map, across all species
Phosphoenolpyruvate; L-Tryptophan; L-Phenylalanine; L-Tyrosine; Anthranilate; 5-Phospho-alpha-D-ribose 1-diphosphate; Phenylpyruvate; 3,4-Dihydroxybenzoate; Chorismate; Prephenate; D-Erythrose 4-phosphate; Quinate; D-Fructose 1,6-bisphosphate; L-Aspartate 4-semialdehyde; Indole; Shikimate; 3-Hydroxybenzoate; L-Arogenate; 3-Dehydroquinate; D-Fructose 1-phosphate; 3-(4-Hydroxyphenyl)pyruvate; 5-O-(1-Carboxyvinyl)-3-phosphoshikimate; 1-(2-Carboxyphenylamino)-1-deoxy-D-ribulose 5-phosphate; 3-Dehydroshikimate; Shikimate 3-phosphate; Indoleglycerol phosphate; N-(5-Phospho-D-ribosyl)anthranilate; 2-Dehydro-3-deoxy-D-arabino-heptonate 7-phosphate; 6-Deoxy-5-ketofructose 1-phosphate; 2-Amino-3,7-dideoxy-D-threo-hept-6-ulosonic acid; L-Homophenylalanine; 2-Oxo-4-phenylbutyric acid; 2-Benzylmalic acid; 3-Benzylmalic acid; (4R,5R)-4,5-Dihydroxycyclohexa-1(6),2-diene-1-carboxylate

## Related pathways
Glycolysis / Gluconeogenesis; Pentose phosphate pathway; Ubiquinone and other terpenoid-quinone biosynthesis; Tyrosine metabolism; Benzoate degradation; Tryptophan metabolism; Folate biosynthesis
